GMP biosynthesis in Amycolatopsis suaedae

Class: Purine metabolism. Proteins placed by automatic annotation (unreviewed entries).

Sub-pathway: GMP from XMP (L-Gln route)
Step 1 of 1: GMP synthase (glutamine-hydrolyzing) (EC 6.3.5.2). Genes: guaA (EWH70_08500, A0A4Q7JCJ4)
  XMP + L-glutamine + ATP + H2O = GMP + L-glutamate + AMP + diphosphate + 2 H(+) [RHEA:11680]
